# Treponema pallidum China30

Carbohydrate-active enzymes of this genome, by CAZy family (locus or protein name [GenBank protein]).
Taxonomy ID: 160
Lineage: cellular organisms; Bacteria; Pseudomonadati; Spirochaetota; Spirochaetia; Treponematales; Treponemataceae; Treponema
Glycoside Hydrolases (GH) in 5 proteins; GlycosylTransferases (GT) in 5 proteins; Carbohydrate-Binding Modules (CBM) in 7 proteins

GH23
  KEB28_00210 [QUJ57513.1]
GH23+CBM50+CBM50
  KEB28_03110 [QUJ57117.1]
GH57
  KEB28_00760 [QUJ57612.1]
  KEB28_01775 [QUJ57784.1]
GH63
  KEB28_04615 [QUJ57383.1]
GT26
  KEB28_01410 [QUJ57722.1]
GT28
  KEB28_02600 (MurG) [QUJ57926.1]
GT51
  KEB28_03535 [QUJ57188.1]
GT119
  KEB28_02480 (RodA) [QUJ57909.1]
  KEB28_01920 (FtsW) [QUJ57810.1]
CBM50
  KEB28_00800 [QUJ57620.1]
  KEB28_03540 [QUJ57978.1]
  KEB28_00205 [QUJ57512.1]
  KEB28_01315 [QUJ57707.1]
CBM50+CBM50
  KEB28_02195 [QUJ57860.1]
  KEB28_04295 [QUJ57328.1]